Urea degradation in Methylobacillus rhizosphaerae

Class: Nitrogen metabolism. Proteins placed by automatic annotation (unreviewed entries).

Sub-pathway: CO(2) and NH(3) from urea (urease route)
Step 1 of 1: urease (EC 3.5.1.5). Genes: ureA (SAMN05192560_0541, A0A238YFY8), ureC (SAMN05192560_0543, A0A238YG02), ureB (SAMN05192560_0542, A0A238YGN7)
  urea + 2 H2O + H(+) = hydrogencarbonate + 2 NH4(+) [RHEA:20557]
